Lipopolysaccharide biosynthesis in Elusimicrobium minutum Pei191

Class: Bacterial outer membrane biogenesis. Proteins placed by automatic annotation (unreviewed entries).

Member: 3-deoxy-8-phosphooctulonate synthase (EC 2.5.1.55). Genes: kdsA (Emin_0593, B2KC21)
  D-arabinose 5-phosphate + phosphoenolpyruvate + H2O = 3-deoxy-alpha-D-manno-2-octulosonate-8-phosphate + phosphate [RHEA:14053]
